One subsystem of EMBL GEMs Acinetobacter qingfengensis ANC 4671, a genome-scale metabolic model of Acinetobacter qingfengensis ANC 4671: 4 reactions and 1 gene.
The model file names no subsystems; reactions are grouped by the subsystem or pathway that their identifiers have in BiGG, VMH, KEGG or MetaCyc, so a group may be only a fragment of its pathway.

1. Acetyl CoA C acyltransferase  decanoyl CoA, EC 2.3.1.16
   Acetyl-CoA + Decanoyl CoA ⇌ 3-Oxododecanoyl-CoA + CoA  (cytosol)

2. Acetyl CoA C acyltransferase  dodecanoyl CoA
   Acetyl-CoA + Dodecanoyl CoA n C120CoA ⇌ 3-Oxotetradecanoyl-CoA + CoA  (cytosol)

3. Acyl CoA dehydrogenase  decanoyl CoA, EC 1.1.1, 1.3.99.3
   NAD+ + Decanoyl CoA ⇌ Trans-Dec-2-enoyl-CoA + H+ + NADH  (cytosol)
   Genes: WP_070071109.1

4. Acyl CoA dehydrogenase  dodecanoyl CoA
   NAD+ + Dodecanoyl CoA n C120CoA ⇌ H+ + NADH + Trans Dodec 2 enoyl CoA  (cytosol)
   Genes: WP_070071109.1

Subsystem: Lipids